Organism: Setaria viridis
Source: MapMan bin assignment (PLAZA 5.0)

Genes assigned to this bin (1):
- LOC117836663 (thiol-disulfide oxidoreductase LTO1)

MapMan bin: Photosynthesis > photophosphorylation > photosystem II > assembly > assembly factor (LTO1)
Identifier: 1.1.1.3.18
Parent bin: Photosynthesis > photophosphorylation > photosystem II > assembly
